Organism: Chitinolyticbacter meiyuanensis SYBC-H1, genome GCF_008033135.1 (Betaproteobacteria); 7 of 8 orthologous groups of one pathway present.

- CysN, Sulfate adenylyltransferase large subunit (COG2895; EC 2.7.7.4): FLM21_RS01995 (WP_148713958.1, 479 aa)
- CysC, Adenylylsulfate kinase (COG0529; EC 2.7.1.25): FLM21_RS04230 (WP_148714373.1, 197 aa), FLM21_RS12560 (WP_222846696.1, 184 aa)
- CysH, Phosphoadenylyl sulfate (PAPS) reductase (COG0175; EC 1.8.4.8): FLM21_RS02000 (WP_222846825.1, 305 aa), FLM21_RS06560 (WP_148717468.1, 227 aa)
- CysJ, Sulfite reductase alpha subunit (flavoprotein) (COG0369; EC 1.8.1.2): FLM21_RS17550 (WP_148716813.1, 510 aa)
- CysI, Sulfite reductase beta subunit (hemoprotein) (COG0155; EC 1.8.1.2): FLM21_RS14240 (WP_148716205.1, 560 aa)
- CysE, Serine acetyltransferase (COG1045; EC 2.3.1.30): FLM21_RS04925 (WP_148714500.1, 312 aa), FLM21_RS09515 (WP_148715342.1, 137 aa), FLM21_RS17910 (WP_148716884.1, 251 aa), FLM21_RS20475 (WP_246120776.1, 192 aa)
- CysK, Cysteine synthase (COG0031; EC 2.5.1.47): FLM21_RS02260 (WP_148714007.1, 310 aa), FLM21_RS07560 (WP_148714987.1, 363 aa), FLM21_RS12115 (WP_148715808.1, 292 aa)
Not found in this genome: MET3 (COG2046)

Pathway or system: Cysteine biosynthesis.
